One subsystem of AGORA2 Fusobacterium russii ATCC 25533, a genome-scale metabolic model of Fusobacterium russii ATCC 25533, version 2.01: 7 reactions and 4 genes.

reaction | equation | compartment | EC | gene rule | PMID
Amylomaltase (maltotriose) | Maltose + maltotriose → D-glucose + Maltotetraose | cytosol | 2.4.1.25 | g.31680.CDS.1336 | -
Amylomaltase (maltotetraose) | Maltose + Maltotetraose → D-glucose + maltopentaose | cytosol | 2.4.1.25 | g.31680.CDS.1336 | -
Amylomaltase (maltopentaose) | Maltose + maltopentaose → D-glucose + Maltohexaose | cytosol | 2.4.1.25 | g.31680.CDS.1336 | -
Amylomaltase (maltohexaose) | Maltose + Maltohexaose → D-glucose + maltoheptaose | cytosol | 2.4.1.25 | g.31680.CDS.1336 | -
glycogen synthase (ADPGlc) | ADP alpha-D-glucoside(2-) → ADP + Glycogen + H+ | cytosol | 2.4.1.21 | g.31680.CDS.1643 | -
glycogen phosphorylase | Glycogen + phosphate → D-Glucose 1-phosphate | cytosol | - | g.31680.CDS.1410 | -
3 phospho D glyceroyl phosphate alpha D glucose 1 phosphate 6 phosphotransferase | 3-Phospho-D-glyceroyl phosphate + D-Glucose 1-phosphate ⇌ 3-Phospho-D-glycerate + Alpha-D-Glucose 1,6-bisphosphate | cytosol | - | g.31680.CDS.512 | -

Genes: g.31680.CDS.1336, g.31680.CDS.512, g.31680.CDS.1410, g.31680.CDS.1643

Subsystem: Starch and sucrose metabolism